A KEGG organism pathway
Organism: Streptomyces alboflavus (Prokaryotes > Bacteria > Actinomycetota > Streptomyces)
Derived from the reference map by orthology, which does not show that the pathway is active here.

## Reaction sequence 1 (genes listed for only part of it)
1) D-Glyceraldehyde 3-phosphate + Pyruvate <=> 1-Deoxy-D-xylulose 5-phosphate. Pyruvate + D-Glyceraldehyde 3-phosphate <=> 1-Deoxy-D-xylulose 5-phosphate + CO2 (R05636, EC 2.2.1.7). Catalysed by 1-deoxy-D-xylulose-5-phosphate synthase: SMD44_00051, dxs (SMD44_06619), dxs (SMD44_07322).
2) 1-Deoxy-D-xylulose 5-phosphate => 2-C-Methyl-D-erythritol 4-phosphate. Reaction R05688. No gene is listed for this step.
3) 2-C-Methyl-D-erythritol 4-phosphate => 4-(Cytidine 5'-diphospho)-2-C-methyl-D-erythritol. 2-C-Methyl-D-erythritol 4-phosphate + CTP <=> 4-(Cytidine 5'-diphospho)-2-C-methyl-D-erythritol + Diphosphate (R05633, EC 2.7.7.60). Catalysed by 2-C-methyl-D-erythritol 4-phosphate cytidylyltransferase: ispD (SMD44_03900).
4) 4-(Cytidine 5'-diphospho)-2-C-methyl-D-erythritol => 2-Phospho-4-(cytidine 5'-diphospho)-2-C-methyl-D-erythritol. 4-(Cytidine 5'-diphospho)-2-C-methyl-D-erythritol + ATP <=> 2-Phospho-4-(cytidine 5'-diphospho)-2-C-methyl-D-erythritol + ADP (R05634, EC 2.7.1.148). Catalysed by 4-diphosphocytidyl-2-C-methyl-D-erythritol kinase: ispE (SMD44_03504).
5) 2-Phospho-4-(cytidine 5'-diphospho)-2-C-methyl-D-erythritol => 2-C-Methyl-D-erythritol 2,4-cyclodiphosphate. 2-Phospho-4-(cytidine 5'-diphospho)-2-C-methyl-D-erythritol <=> 2-C-Methyl-D-erythritol 2,4-cyclodiphosphate + CMP (R05637, EC 4.6.1.12). Catalysed by 2-C-methyl-D-erythritol 2,4-cyclodiphosphate synthase: ispF (SMD44_03899).
6) 2-C-Methyl-D-erythritol 2,4-cyclodiphosphate => 1-Hydroxy-2-methyl-2-butenyl 4-diphosphate. 2-C-Methyl-D-erythritol 2,4-cyclodiphosphate + 2 Reduced ferredoxin <=> 1-Hydroxy-2-methyl-2-butenyl 4-diphosphate + H2O + 2 Oxidized ferredoxin (R08689, EC 1.17.7.1). Catalysed by (E)-4-hydroxy-3-methylbut-2-enyl-diphosphate synthase: SMD44_00052, SMD44_06303, SMD44_07321. Alternatively: 1-Hydroxy-2-methyl-2-butenyl 4-diphosphate + H2O + Oxidized flavodoxin <=> 2-C-Methyl-D-erythritol 2,4-cyclodiphosphate + Reduced flavodoxin (R10859, EC 1.17.7.3). Catalysed by (E)-4-hydroxy-3-methylbut-2-enyl-diphosphate synthase: SMD44_00052, SMD44_06303, SMD44_07321.
7) 1-Hydroxy-2-methyl-2-butenyl 4-diphosphate => Isopentenyl diphosphate. 1-Hydroxy-2-methyl-2-butenyl 4-diphosphate + 2 Reduced ferredoxin + 2 H+ <=> Isopentenyl diphosphate + 2 Oxidized ferredoxin + H2O (R05884, EC 1.17.7.4). Catalysed by 4-hydroxy-3-methylbut-2-en-1-yl diphosphate reductase: SMD44_05643.
8) Isopentenyl diphosphate <=> Dimethylallyl diphosphate. Reaction R01123. No gene is listed for this step.

## Reaction sequence 2
1) Dimethylallyl diphosphate + Isopentenyl diphosphate => Geranyl diphosphate. Dimethylallyl diphosphate + Isopentenyl diphosphate <=> Diphosphate + Geranyl diphosphate (R01658, EC 2.5.1.1). Catalysed by geranylgeranyl diphosphate synthase, type I: idsA (SMD44_05831), idsA (SMD44_07317), idsA (SMD44_08623).
2) Geranyl diphosphate + Isopentenyl diphosphate => trans,trans-Farnesyl diphosphate. Geranyl diphosphate + Isopentenyl diphosphate <=> Diphosphate + trans,trans-Farnesyl diphosphate (R02003, EC 2.5.1.10). Catalysed by geranylgeranyl diphosphate synthase, type I: idsA.
3) trans,trans-Farnesyl diphosphate + Isopentenyl diphosphate => Geranylgeranyl diphosphate. trans,trans-Farnesyl diphosphate + Isopentenyl diphosphate <=> Diphosphate + Geranylgeranyl diphosphate (R02061, EC 2.5.1.29). Catalysed by geranylgeranyl diphosphate synthase, type I: idsA.

## Further reactions
- Acetyl-CoA <=> Acetoacetyl-CoA. 2 Acetyl-CoA <=> CoA + Acetoacetyl-CoA (R00238, EC 2.3.1.9). Catalysed by acetyl-CoA C-acetyltransferase: SMD44_00711, SMD44_03432, SMD44_05945, SMD44_07273.
- trans-Anhydromevalonate 5-phosphate => Isopentenyl phosphate. trans-Anhydromevalonate 5-phosphate <=> Isopentenyl phosphate + CO2 (R12895, EC 4.1.1.126). Catalysed by flavin prenyltransferase: ubiX (SMD44_04997).
- Geranyl diphosphate + Isopentenyl diphosphate => 2-cis,6-trans-Farnesyl diphosphate. Geranyl diphosphate + Isopentenyl diphosphate <=> 2-cis,6-trans-Farnesyl diphosphate + Diphosphate (R08528, EC 2.5.1.68). Catalysed by short-chain Z-isoprenyl diphosphate synthase: SMD44_05616.
- 1-Hydroxy-2-methyl-2-butenyl 4-diphosphate => Dimethylallyl diphosphate. Dimethylallyl diphosphate + 2 Oxidized ferredoxin + H2O <=> 1-Hydroxy-2-methyl-2-butenyl 4-diphosphate + 2 Reduced ferredoxin + 2 H+ (R08210, EC 1.17.7.4). Catalysed by 4-hydroxy-3-methylbut-2-en-1-yl diphosphate reductase: SMD44_05643.
- trans,trans-Farnesyl diphosphate => di-trans,poly-cis-Undecaprenyl diphosphate. trans,trans-Farnesyl diphosphate + 8 Isopentenyl diphosphate <=> di-trans,poly-cis-Undecaprenyl diphosphate + 8 Diphosphate (R06447, EC 2.5.1.31). Catalysed by undecaprenyl diphosphate synthase: uppS (SMD44_02789).

## Compounds on the reference map, across all species
Pyruvate; Acetyl-CoA; D-Glyceraldehyde 3-phosphate; Isopentenyl diphosphate; Dimethylallyl diphosphate; Acetoacetyl-CoA; Geranyl diphosphate; Geranylgeranyl diphosphate; (S)-3-Hydroxy-3-methylglutaryl-CoA; (R)-Mevalonate; trans,trans-Farnesyl diphosphate; (R)-5-Phosphomevalonate; (2E,6E)-Farnesol; (R)-5-Diphosphomevalonate; all-trans-Hexaprenyl diphosphate; cis-1,4-Polyisoprene; 2-trans,6-trans-Farnesal; all-trans-Nonaprenyl diphosphate; all-trans-Octaprenyl diphosphate; all-trans-Heptaprenyl diphosphate; all-trans-Pentaprenyl diphosphate; Protein C-terminal S-farnesyl-L-cysteine; di-trans,poly-cis-Undecaprenyl diphosphate; Protein C-terminal S-farnesyl-L-cysteine methyl ester; Phytyl diphosphate; ditrans,polycis-Polyprenyl diphosphate; Polyprenol; 2-C-Methyl-D-erythritol 4-phosphate; 4-(Cytidine 5'-diphospho)-2-C-methyl-D-erythritol; 2-Phospho-4-(cytidine 5'-diphospho)-2-C-methyl-D-erythritol; 1-Deoxy-D-xylulose 5-phosphate; 2-C-Methyl-D-erythritol 2,4-cyclodiphosphate; 1-Hydroxy-2-methyl-2-butenyl 4-diphosphate; Isoprene; 2-cis,6-trans-Farnesyl diphosphate; all-trans-Decaprenyl diphosphate; trans,octacis-Decaprenyl diphosphate; Farnesylcysteine; 2-cis,6-cis-Farnesyl diphosphate; tritrans,heptacis-Undecaprenyl diphosphate; trans,polycis-Polyprenyl diphosphate; S-Farnesyl protein; trans,trans-Farnesyl phosphate; Isopentenyl phosphate; (R)-Mevalonate 3-phosphate; (R)-Mevalonate 3,5-bisphosphate; trans-Anhydromevalonate 5-phosphate

This pathway is Terpenoid backbone biosynthesis - Streptomyces alboflavus.
KEGG pathway salf00900
Class: Metabolism > Metabolism of terpenoids and polyketides

Terpenoids, also known as isoprenoids, are a large class of natural products consisting of isoprene (C5) units. There are two biosynthetic pathways, the mevalonate pathway and the non-mevalonate pathway or the MEP/DOXP pathway, for the terpenoid building blocks: isopentenyl diphosphate (IPP) and dimethylallyl diphosphate (DMAPP). The action of prenyltransferases then generates higher-order building blocks: geranyl diphosphate (GPP), farsenyl diphosphate (FPP), and geranylgeranyl diphosphate (GGPP), which are the precursors of monoterpenoids (C10), sesquiterpenoids (C15), and diterpenoids (C20), respectively. Condensation of these building blocks gives rise to the precursors of sterols (C30) and carotenoids (C40). The MEP/DOXP pathway is absent in higher animals and fungi, but in green plants the MEP/DOXP and mevalonate pathways co-exist in separate cellular compartments. The MEP/DOXP pathway, operating in the plastids, is responsible for the formation of essential oil monoterpenes and linalyl acetate, some sesquiterpenes, diterpenes, and carotenoids and phytol. The mevalonate pathway, operating in the cytosol, gives rise to triterpenes, sterols, and most sesquiterpenes.

## Related pathways
- Glycolysis / Gluconeogenesis; Steroid biosynthesis; Ubiquinone and other terpenoid-quinone biosynthesis; Cysteine and methionine metabolism; Carotenoid biosynthesis; Sesquiterpenoid and triterpenoid biosynthesis
